Organism: Jiangella alkaliphila. Proteins placed by automatic annotation (unreviewed entries).

Other members. Genes: SAMN04488563_0097 (A0A1H2FSJ2)

Pathway: acetoin degradation (ketone degradation) in Jiangella alkaliphila.
